Cell wall polysaccharide biosynthesis in Corynebacterium jeikeium K411

Class: Cell wall biogenesis. Proteins placed by automatic annotation (unreviewed entries).

Other members. Genes: jk0086 (Q4JY71)
